Cellular respiration > oxidative phosphorylation > cytochrome c reductase complex > Rieske iron-sulphur component UCR1
Carpinus fangiana, MapMan bin assignment (PLAZA 5.0)

Identifier: 2.4.3.4
Parent bin: Cellular respiration > oxidative phosphorylation > cytochrome c reductase complex

Genes assigned to this bin (3):
- Cfa023608
- Cfa007141
- Cfa009452
